# Coenzyme metabolism > thiamine pyrophosphate biosynthesis > thiazole biosynthesis > hydoxyethylthiazole kinase

Organism: Cucumis sativus L.
Source: MapMan bin assignment (PLAZA 5.0)

Genes assigned to this bin (1):
- CsaV3_3G011380

Identifier: 7.2.2.2
Parent bin: Coenzyme metabolism > thiamine pyrophosphate biosynthesis > thiazole biosynthesis
